Zpz_sc01317.1.g00150.1.am.mk targets (part 4 of 8)
Zoysia pacifica, PlantRegMap

Method: promoter motif matches that lie in conserved elements or pass the FunTFBS conservation filter

Targets with a motif in a conserved element, continued:
Zpz_sc04400.1.g00030.1.am.mk, Zpz_sc00523.1.g00170.1.sm.mkhc, Zpz_sc02070.1.g00070.1.sm.mkhc, Zpz_sc05021.1.g00010.1.sm.mk, Zpz_sc00634.1.g00150.1.am.mkhc, Zpz_sc00664.1.g00040.1.am.mk, Zpz_sc00336.1.g00130.1.sm.mk, Zpz_sc01808.1.g00100.1.sm.mkhc, Zpz_sc01083.1.g00150.1.am.mk, Zpz_sc02189.1.g00040.1.sm.mkhc, Zpz_sc00182.1.g00010.1.am.mkhc, Zpz_sc00053.1.g00150.1.sm.mkhc, Zpz_sc01528.1.g00140.1.sm.mkhc, Zpz_sc00470.1.g00110.1.sm.mkhc, Zpz_sc00805.1.g00060.1.sm.mkhc, Zpz_sc00584.1.g00060.1.am.mk, Zpz_sc00567.1.g00140.1.sm.mkhc, Zpz_sc03371.1.g00040.1.sm.mkhc, Zpz_sc00470.1.g00300.1.am.mkhc, Zpz_sc00588.1.g00380.1.am.mk, Zpz_sc02235.1.g00120.1.sm.mkhc, Zpz_sc00782.1.g00220.1.am.mk, Zpz_sc00006.1.g00530.1.am.mk, Zpz_sc00083.1.g00100.1.am.mk, Zpz_sc01092.1.g00070.1.sm.mk,
Zpz_sc00142.1.g00280.1.sm.mkhc, Zpz_sc00365.1.g00100.1.am.mk, Zpz_sc00078.1.g00010.1.sm.mkhc, Zpz_sc04214.1.g00010.1.am.mk, Zpz_sc01331.1.g00150.1.sm.mk, Zpz_sc01032.1.g00230.1.am.mk, Zpz_sc02717.1.g00010.1.am.mk, Zpz_sc00172.1.g00050.1.sm.mk, Zpz_sc00231.1.g00170.1.sm.mk, Zpz_sc00143.1.g00190.1.sm.mk, Zpz_sc01441.1.g00100.1.sm.mk, Zpz_sc02825.1.g00030.1.sm.mkhc, Zpz_sc00371.1.g00330.1.am.mkhc, Zpz_sc01805.1.g00040.1.sm.mk, Zpz_sc00529.1.g00300.1.sm.mk, Zpz_sc00381.1.g00180.1.sm.mkhc, Zpz_sc00079.1.g00150.1.am.mk, Zpz_sc00313.1.g00190.1.am.mk, Zpz_sc00165.1.g00040.1.sm.mkhc, Zpz_sc00110.1.g00430.1.am.mk, Zpz_sc00087.1.g00230.1.sm.mk, Zpz_sc02562.1.g00060.1.sm.mk, Zpz_sc00782.1.g00200.1.am.mk, Zpz_sc03021.1.g00050.1.sm.mk, Zpz_sc00298.1.g00160.1.sm.mkhc,
Zpz_sc01882.1.g00050.1.am.mkhc, Zpz_sc03525.1.g00030.1.sm.mkhc, Zpz_sc00034.1.g00660.1.am.mk, Zpz_sc00957.1.g00120.1.sm.mkhc, Zpz_sc01728.1.g00040.1.am.mk, Zpz_sc01856.1.g00040.1.sm.mkhc, Zpz_sc00483.1.g00240.1.sm.mkhc, Zpz_sc00119.1.g00550.1.am.mk, Zpz_sc02550.1.g00020.1.sm.mkhc, Zpz_sc00957.1.g00280.1.sm.mk, Zpz_sc01544.1.g00010.1.sm.mk, Zpz_sc00562.1.g00030.1.sm.mk, Zpz_sc00282.1.g00270.1.am.mk, Zpz_sc00304.1.g00170.1.sm.mkhc, Zpz_sc04373.1.g00010.1.sm.mkhc, Zpz_sc00121.1.g00090.1.am.mk, Zpz_sc01148.1.g00150.1.sm.mkhc, Zpz_sc00462.1.g00020.1.am.mkhc, Zpz_sc03711.1.g00070.1.sm.mkhc, Zpz_sc01774.1.g00020.1.sm.mkhc, Zpz_sc04330.1.g00050.1.am.mk, Zpz_sc00079.1.g00330.1.sm.mkhc, Zpz_sc00990.1.g00260.1.sm.mk, Zpz_sc01482.1.g00090.1.sm.mk, Zpz_sc01401.1.g00040.1.sm.mkhc,
Zpz_sc00697.1.g00120.1.sm.mkhc, Zpz_sc00420.1.g00180.1.sm.mk, Zpz_sc00905.1.g00130.1.am.mk, Zpz_sc01979.1.g00070.1.am.mk, Zpz_sc01055.1.g00200.1.sm.mkhc, Zpz_sc02171.1.g00080.1.sm.mk, Zpz_sc00934.1.g00140.1.sm.mkhc, Zpz_sc01055.1.g00140.1.sm.mkhc, Zpz_sc01179.1.g00090.1.am.mk, Zpz_sc02518.1.g00020.1.sm.mkhc, Zpz_sc00013.1.g00520.1.am.mk, Zpz_sc00632.1.g00040.1.sm.mk, Zpz_sc00002.1.g00780.1.sm.mkhc, Zpz_sc04330.1.g00040.1.am.mk, Zpz_sc00370.1.g00260.1.am.mk, Zpz_sc00117.1.g00150.1.am.mk, Zpz_sc00341.1.g00070.1.sm.mkhc, Zpz_sc00508.1.g00020.1.sm.mk, Zpz_sc01502.1.g00210.1.am.mk, Zpz_sc00412.1.g00340.1.sm.mkhc, Zpz_sc00158.1.g00220.1.sm.mkhc, Zpz_sc00159.1.g00120.1.am.mk, Zpz_sc01988.1.g00050.1.sm.mkhc, Zpz_sc00315.1.g00010.1.sm.mkhc, Zpz_sc00024.1.g00090.1.sm.mkhc,
Zpz_sc00014.1.g00700.1.sm.mkhc, Zpz_sc01272.1.g00150.1.sm.mkhc, Zpz_sc01435.1.g00100.1.sm.mkhc, Zpz_sc00195.1.g00110.1.am.mk, Zpz_sc00653.1.g00230.1.sm.mk, Zpz_sc04426.1.g00030.1.am.mkhc, Zpz_sc01305.1.g00140.1.sm.mk, Zpz_sc00452.1.g00020.1.sm.mk, Zpz_sc00406.1.g00440.1.sm.mkhc, Zpz_sc03148.1.g00030.1.sm.mkhc, Zpz_sc00496.1.g00150.1.sm.mkhc, Zpz_sc00080.1.g00160.1.am.mk, Zpz_sc02496.1.g00040.1.sm.mkhc, Zpz_sc03999.1.g00050.1.am.mk, Zpz_sc02373.1.g00100.1.sm.mkhc, Zpz_sc02144.1.g00160.1.am.mk, Zpz_sc00015.1.g01020.1.sm.mkhc, Zpz_sc03448.1.g00070.1.sm.mkhc, Zpz_sc02206.1.g00110.1.am.mk, Zpz_sc00025.1.g00190.1.sm.mkhc, Zpz_sc03304.1.g00040.1.am.mk, Zpz_sc00196.1.g00110.1.am.mk, Zpz_sc01218.1.g00050.1.sm.mk, Zpz_sc00213.1.g00100.1.sm.mkhc, Zpz_sc01548.1.g00050.1.sm.mkhc,
Zpz_sc02307.1.g00110.1.sm.mk, Zpz_sc02329.1.g00030.1.am.mk, Zpz_sc03897.1.g00080.1.sm.mk, Zpz_sc00309.1.g00460.1.sm.mk, Zpz_sc01821.1.g00030.1.sm.mkhc, Zpz_sc00351.1.g00260.1.sm.mk, Zpz_sc01584.1.g00140.1.am.mk, Zpz_sc04438.1.g00030.1.am.mk, Zpz_sc02153.1.g00020.1.sm.mk, Zpz_sc00609.1.g00090.1.sm.mkhc, Zpz_sc03789.1.g00030.1.sm.mkhc, Zpz_sc01305.1.g00070.1.am.mkhc, Zpz_sc00168.1.g00280.1.sm.mk, Zpz_sc00818.1.g00130.1.am.mk, Zpz_sc01163.1.g00100.1.sm.mk, Zpz_sc00811.1.g00350.1.sm.mkhc, Zpz_sc00031.1.g00760.1.sm.mkhc, Zpz_sc00889.1.g00210.1.am.mkhc, Zpz_sc01657.1.g00110.1.sm.mkhc, Zpz_sc00979.1.g00150.1.am.mk, Zpz_sc00377.1.g00330.1.sm.mkhc, Zpz_sc02131.1.g00050.1.am.mk, Zpz_sc04224.1.g00070.1.es.mkhc, Zpz_sc00192.1.g00360.1.sm.mkhc, Zpz_sc01535.1.g00080.1.sm.mkhc,
Zpz_sc03669.1.g00030.1.am.mkhc, Zpz_sc00036.1.g00290.1.sm.mkhc, Zpz_sc00026.1.g00540.1.am.mk, Zpz_sc00501.1.g00260.1.am.mk, Zpz_sc01282.1.g00180.1.sm.mk, Zpz_sc00074.1.g00200.1.am.mk, Zpz_sc00092.1.g00170.1.am.mk, Zpz_sc04102.1.g00010.1.am.mk, Zpz_sc00245.1.g00190.1.sm.mkhc, Zpz_sc00391.1.g00220.1.am.mk, Zpz_sc01133.1.g00010.1.am.mkhc, Zpz_sc03392.1.g00040.1.sm.mk, Zpz_sc02686.1.g00050.1.sm.mkhc, Zpz_sc01822.1.g00080.1.sm.mkhc, Zpz_sc00143.1.g00140.1.sm.mkhc, Zpz_sc03281.1.g00070.1.am.mk, Zpz_sc00084.1.g00420.1.am.mk, Zpz_sc02706.1.g00030.1.am.mk, Zpz_sc00563.1.g00300.1.sm.mkhc, Zpz_sc04202.1.g00010.1.am.mk, Zpz_sc00310.1.g00250.1.am.mk, Zpz_sc00915.1.g00010.1.am.mk, Zpz_sc00497.1.g00120.1.sm.mkhc, Zpz_sc00470.1.g00070.1.am.mk, Zpz_sc01202.1.g00110.1.sm.mkhc,
Zpz_sc00712.1.g00220.1.sm.mkhc, Zpz_sc00687.1.g00330.1.sm.mkhc, Zpz_sc02220.1.g00010.1.am.mk, Zpz_sc00060.1.g00670.1.am.mk, Zpz_sc02507.1.g00040.1.sm.mkhc, Zpz_sc01221.1.g00100.1.sm.mkhc, Zpz_sc00579.1.g00140.1.sm.mkhc, Zpz_sc00883.1.g00200.1.sm.mk, Zpz_sc02780.1.g00010.1.sm.mk, Zpz_sc00090.1.g00630.1.am.mk, Zpz_sc00756.1.g00130.1.sm.mkhc, Zpz_sc01107.1.g00040.1.sm.mkhc, Zpz_sc00565.1.g00290.1.sm.mk, Zpz_sc02198.1.g00050.1.am.mk, Zpz_sc03534.1.g00090.1.sm.mkhc, Zpz_sc03052.1.g00050.1.sm.mkhc, Zpz_sc00200.1.g00390.1.am.mkhc, Zpz_sc01733.1.g00020.1.sm.mkhc, Zpz_sc01584.1.g00110.1.sm.mkhc, Zpz_sc00470.1.g00130.1.am.mkhc, Zpz_sc03231.1.g00040.1.sm.mkhc, Zpz_sc00077.1.g00070.1.am.mk, Zpz_sc03062.1.g00030.1.sm.mk, Zpz_sc01140.1.g00110.1.sm.mkhc, Zpz_sc01196.1.g00170.1.sm.mk,
Zpz_sc02236.1.g00100.1.am.mk, Zpz_sc01508.1.g00020.1.es.mkhc, Zpz_sc01543.1.g00050.1.sm.mk, Zpz_sc00998.1.g00210.1.am.mk, Zpz_sc03594.1.g00010.1.am.mk, Zpz_sc00414.1.g00170.1.am.mkhc, Zpz_sc00279.1.g00440.1.am.mkhc, Zpz_sc00161.1.g00220.1.sm.mkhc, Zpz_sc00157.1.g00210.1.sm.mkhc, Zpz_sc01624.1.g00030.1.es.mkhc, Zpz_sc00366.1.g00270.1.sm.mk, Zpz_sc01017.1.g00040.1.am.mk, Zpz_sc00097.1.g00400.1.sm.mkhc, Zpz_sc01919.1.g00060.1.sm.mkhc, Zpz_sc00877.1.g00070.1.es.mkhc, Zpz_sc02924.1.g00050.1.sm.mk, Zpz_sc02678.1.g00020.1.sm.mkhc, Zpz_sc00045.1.g00110.1.sm.mk, Zpz_sc00031.1.g01160.1.sm.mkhc, Zpz_sc00213.1.g00020.1.am.mk, Zpz_sc00433.1.g00340.1.sm.mk, Zpz_sc00022.1.g00530.1.am.mk, Zpz_sc01326.1.g00040.1.sm.mkhc, Zpz_sc00206.1.g00130.1.am.mk, Zpz_sc01916.1.g00110.1.sm.mk,
Zpz_sc00886.1.g00040.1.sm.mkhc, Zpz_sc00567.1.g00180.1.am.mk, Zpz_sc01070.1.g00140.1.sm.mk, Zpz_sc00358.1.g00430.1.sm.mkhc, Zpz_sc03998.1.g00020.1.am.mk, Zpz_sc00171.1.g00190.1.sm.mk, Zpz_sc01740.1.g00040.1.sm.mk, Zpz_sc00357.1.g00180.1.am.mk, Zpz_sc03298.1.g00040.1.sm.mk, Zpz_sc00258.1.g00400.1.am.mk, Zpz_sc00581.1.g00210.1.sm.mk, Zpz_sc00703.1.g00290.1.es.mkhc, Zpz_sc01221.1.g00170.1.am.mk, Zpz_sc00281.1.g00140.1.am.mk, Zpz_sc03136.1.g00050.1.sm.mkhc, Zpz_sc01705.1.g00030.1.sm.mk, Zpz_sc00707.1.g00190.1.am.mk, Zpz_sc00775.1.g00190.1.sm.mkhc, Zpz_sc00899.1.g00200.1.sm.mkhc, Zpz_sc01727.1.g00080.1.sm.mk, Zpz_sc00842.1.g00010.1.am.mkhc, Zpz_sc00518.1.g00290.1.sm.mkhc, Zpz_sc00634.1.g00160.1.sm.mk, Zpz_sc01337.1.g00160.1.sm.mk, Zpz_sc02908.1.g00020.1.sm.mkhc,
Zpz_sc00035.1.g00430.1.sm.mkhc, Zpz_sc01410.1.g00020.1.am.mk, Zpz_sc00858.1.g00210.1.am.mkhc, Zpz_sc00036.1.g00270.1.sm.mkhc, Zpz_sc00096.1.g00590.1.am.mkhc, Zpz_sc00592.1.g00080.1.sm.mkhc, Zpz_sc00906.1.g00050.1.sm.mkhc, Zpz_sc00916.1.g00210.1.sm.mkhc, Zpz_sc00300.1.g00260.1.am.mk, Zpz_sc01074.1.g00140.1.sm.mk, Zpz_sc00366.1.g00020.1.sm.mkhc, Zpz_sc04118.1.g00040.1.am.mk, Zpz_sc04145.1.g00070.1.sm.mk, Zpz_sc05012.1.g00020.1.am.mk, Zpz_sc00435.1.g00140.1.am.mk, Zpz_sc00322.1.g00260.1.sm.mkhc, Zpz_sc01805.1.g00020.1.sm.mkhc, Zpz_sc02556.1.g00030.1.sm.mk, Zpz_sc01209.1.g00020.1.am.mk, Zpz_sc01401.1.g00020.1.am.mkhc, Zpz_sc02563.1.g00050.1.sm.mk, Zpz_sc00031.1.g00870.1.es.mkhc, Zpz_sc01496.1.g00080.1.sm.mkhc, Zpz_sc00013.1.g00020.1.sm.mkhc, Zpz_sc00350.1.g00370.1.sm.mkhc,
Zpz_sc01792.1.g00030.1.sm.mkhc, Zpz_sc00381.1.g00140.1.sm.mkhc, Zpz_sc00264.1.g00080.1.am.mk, Zpz_sc00537.1.g00180.1.sm.mkhc, Zpz_sc00234.1.g00150.1.sm.mkhc, Zpz_sc00438.1.g00270.1.am.mkhc, Zpz_sc00110.1.g00660.1.sm.mk, Zpz_sc00168.1.g00430.1.sm.mk, Zpz_sc00397.1.g00200.1.sm.mkhc, Zpz_sc00096.1.g00180.1.sm.mk, Zpz_sc00143.1.g00550.1.sm.mk, Zpz_sc00161.1.g00170.1.am.mk, Zpz_sc00267.1.g00040.1.am.mk, Zpz_sc00090.1.g00120.1.sm.mkhc, Zpz_sc03908.1.g00030.1.sm.mkhc, Zpz_sc00452.1.g00290.1.sm.mk, Zpz_sc00496.1.g00060.1.sm.mk, Zpz_sc04586.1.g00010.1.sm.mk, Zpz_sc00496.1.g00190.1.am.mk, Zpz_sc01143.1.g00060.1.am.mk, Zpz_sc02084.1.g00050.1.am.mk, Zpz_sc00375.1.g00020.1.sm.mkhc, Zpz_sc00529.1.g00160.1.am.mk, Zpz_sc01136.1.g00010.1.sm.mkhc, Zpz_sc04209.1.g00040.1.am.mk,
Zpz_sc00266.1.g00220.1.am.mk, Zpz_sc02434.1.g00060.1.sm.mkhc, Zpz_sc02770.1.g00020.1.am.mk, Zpz_sc00286.1.g00390.1.sm.mk, Zpz_sc03668.1.g00020.1.am.mk, Zpz_sc02012.1.g00010.1.sm.mk, Zpz_sc00657.1.g00050.1.sm.mk, Zpz_sc05139.1.g00010.1.am.mk, Zpz_sc02842.1.g00120.1.sm.mk, Zpz_sc00486.1.g00240.1.am.mk, Zpz_sc00109.1.g00640.1.sm.mkhc, Zpz_sc03319.1.g00010.1.am.mkhc, Zpz_sc03246.1.g00060.1.am.mk, Zpz_sc00373.1.g00130.1.sm.mk, Zpz_sc00172.1.g00230.1.sm.mkhc, Zpz_sc02102.1.g00070.1.sm.mkhc, Zpz_sc00077.1.g00860.1.am.mk, Zpz_sc00046.1.g00280.1.sm.mkhc, Zpz_sc00620.1.g00020.1.am.mk, Zpz_sc03651.1.g00040.1.sm.mk, Zpz_sc00407.1.g00090.1.sm.mkhc, Zpz_sc00103.1.g00630.1.sm.mkhc, Zpz_sc03823.1.g00020.1.sm.mkhc, Zpz_sc02947.1.g00110.1.sm.mk, Zpz_sc00845.1.g00140.1.sm.mk,
Zpz_sc03306.1.g00010.1.sm.mkhc, Zpz_sc02131.1.g00080.1.sm.mk, Zpz_sc01536.1.g00120.1.sm.mkhc, Zpz_sc01317.1.g00200.1.am.mk, Zpz_sc01403.1.g00110.1.sm.mk, Zpz_sc00375.1.g00330.1.sm.mkhc, Zpz_sc02373.1.g00050.1.sm.mkhc, Zpz_sc01074.1.g00210.1.am.mk, Zpz_sc00561.1.g00020.1.am.mk, Zpz_sc03060.1.g00080.1.am.mk, Zpz_sc01653.1.g00060.1.am.mk, Zpz_sc04163.1.g00020.1.am.mk, Zpz_sc00161.1.g00130.1.am.mk, Zpz_sc02016.1.g00130.1.sm.mkhc, Zpz_sc03408.1.g00050.1.am.mk, Zpz_sc00016.1.g00940.1.sm.mkhc, Zpz_sc02072.1.g00100.1.sm.mkhc, Zpz_sc00351.1.g00250.1.sm.mk, Zpz_sc03570.1.g00010.1.sm.mkhc, Zpz_sc00636.1.g00090.1.sm.mk, Zpz_sc02978.1.g00090.1.am.mk, Zpz_sc00527.1.g00390.1.am.mk, Zpz_sc00446.1.g00110.1.sm.mkhc, Zpz_sc00095.1.g00480.1.am.mk, Zpz_sc01421.1.g00070.1.am.mk,
Zpz_sc00889.1.g00300.1.am.mkhc, Zpz_sc00815.1.g00070.1.sm.mkhc, Zpz_sc01466.1.g00060.1.am.mk, Zpz_sc01379.1.g00080.1.sm.mkhc, Zpz_sc01375.1.g00010.1.am.mk, Zpz_sc01458.1.g00080.1.am.mk, Zpz_sc00181.1.g00350.1.sm.mk, Zpz_sc00764.1.g00230.1.sm.mk, Zpz_sc01276.1.g00040.1.sm.mkhc, Zpz_sc00221.1.g00050.1.sm.mk, Zpz_sc00385.1.g00400.1.am.mkhc, Zpz_sc01818.1.g00020.1.am.mk, Zpz_sc00219.1.g00260.1.sm.mkhc, Zpz_sc00021.1.g00440.1.sm.mk, Zpz_sc03135.1.g00100.1.am.mk, Zpz_sc00549.1.g00140.1.am.mk, Zpz_sc02676.1.g00030.1.am.mk, Zpz_sc01914.1.g00140.1.am.mk, Zpz_sc00036.1.g01080.1.am.mkhc, Zpz_sc01840.1.g00040.1.sm.mkhc, Zpz_sc03825.1.g00040.1.sm.mkhc, Zpz_sc00588.1.g00160.1.sm.mkhc, Zpz_sc03188.1.g00040.1.am.mkhc, Zpz_sc03955.1.g00010.1.am.mk, Zpz_sc00107.1.g00510.1.sm.mk,
Zpz_sc04304.1.g00050.1.sm.mk, Zpz_sc01714.1.g00110.1.sm.mkhc, Zpz_sc00969.1.g00060.1.sm.mk, Zpz_sc00034.1.g00850.1.am.mkhc, Zpz_sc00829.1.g00020.1.am.mk, Zpz_sc00476.1.g00120.1.sm.mk, Zpz_sc00029.1.g00150.1.es.mkhc, Zpz_sc01828.1.g00060.1.sm.mkhc, Zpz_sc03305.1.g00060.1.am.mk, Zpz_sc00001.1.g01810.1.sm.mk, Zpz_sc02463.1.g00080.1.am.mk, Zpz_sc02416.1.g00020.1.sm.mkhc, Zpz_sc00232.1.g00480.1.sm.mkhc, Zpz_sc00363.1.g00380.1.sm.mkhc, Zpz_sc01277.1.g00040.1.sm.mkhc, Zpz_sc02800.1.g00060.1.sm.mkhc, Zpz_sc03360.1.g00030.1.sm.mkhc, Zpz_sc00292.1.g00030.1.sm.mkhc, Zpz_sc00414.1.g00360.1.sm.mkhc, Zpz_sc02893.1.g00020.1.sm.mkhc, Zpz_sc00002.1.g00550.1.am.mk, Zpz_sc02078.1.g00010.1.am.mk, Zpz_sc00919.1.g00080.1.am.mk, Zpz_sc00068.1.g00030.1.sm.mkhc, Zpz_sc01710.1.g00110.1.sm.mkhc,
Zpz_sc01218.1.g00120.1.am.mkhc, Zpz_sc00330.1.g00150.1.am.mk, Zpz_sc02240.1.g00010.1.sm.mk, Zpz_sc02131.1.g00040.1.am.mk, Zpz_sc01488.1.g00150.1.sm.mkhc, Zpz_sc01096.1.g00130.1.sm.mk, Zpz_sc00784.1.g00130.1.sm.mkhc, Zpz_sc00243.1.g00210.1.sm.mk, Zpz_sc05115.1.g00020.1.sm.mkhc, Zpz_sc00569.1.g00060.1.am.mk, Zpz_sc00027.1.g00040.1.am.mk, Zpz_sc00527.1.g00100.1.am.mkhc, Zpz_sc00350.1.g00100.1.sm.mk, Zpz_sc01790.1.g00060.1.am.mk, Zpz_sc00854.1.g00270.1.sm.mkhc, Zpz_sc04209.1.g00010.1.am.mk, Zpz_sc00894.1.g00060.1.am.mkhc, Zpz_sc00180.1.g00160.1.sm.mkhc, Zpz_sc00800.1.g00070.1.am.mk, Zpz_sc00020.1.g01090.1.sm.mk, Zpz_sc00171.1.g00200.1.sm.mkhc, Zpz_sc00312.1.g00350.1.am.mk, Zpz_sc02998.1.g00040.1.am.mk, Zpz_sc00036.1.g00640.1.sm.mk, Zpz_sc00260.1.g00110.1.sm.mkhc,
Zpz_sc00172.1.g00140.1.am.mk, Zpz_sc00514.1.g00130.1.sm.mk, Zpz_sc00669.1.g00050.1.es.mkhc, Zpz_sc01189.1.g00160.1.am.mk, Zpz_sc00591.1.g00160.1.sm.mk, Zpz_sc01662.1.g00150.1.sm.mkhc, Zpz_sc01852.1.g00070.1.am.mk, Zpz_sc03738.1.g00070.1.am.mk, Zpz_sc01046.1.g00050.1.am.mk, Zpz_sc00937.1.g00180.1.sm.mkhc, Zpz_sc03059.1.g00050.1.sm.mkhc, Zpz_sc00592.1.g00260.1.sm.mk, Zpz_sc00175.1.g00160.1.am.mk, Zpz_sc02133.1.g00130.1.sm.mk, Zpz_sc01210.1.g00070.1.sm.mk, Zpz_sc00316.1.g00020.1.sm.mk, Zpz_sc00057.1.g00080.1.am.mk, Zpz_sc01990.1.g00020.1.am.mk, Zpz_sc00632.1.g00170.1.am.mk, Zpz_sc03909.1.g00030.1.sm.mk, Zpz_sc00027.1.g00340.1.sm.mkhc, Zpz_sc01243.1.g00010.1.am.mk, Zpz_sc00269.1.g00280.1.am.mkhc, Zpz_sc01097.1.g00010.1.am.mk, Zpz_sc01808.1.g00040.1.es.mkhc,
Zpz_sc00018.1.g00240.1.am.mk, Zpz_sc01256.1.g00170.1.sm.mk, Zpz_sc00800.1.g00110.1.am.mk, Zpz_sc00816.1.g00060.1.am.mk, Zpz_sc00529.1.g00290.1.sm.mkhc, Zpz_sc01547.1.g00030.1.am.mkhc, Zpz_sc01026.1.g00070.1.sm.mkhc, Zpz_sc00095.1.g00500.1.sm.mkhc, Zpz_sc01027.1.g00210.1.am.mk, Zpz_sc02317.1.g00010.1.sm.mkhc, Zpz_sc00476.1.g00230.1.sm.mkhc, Zpz_sc01914.1.g00090.1.sm.mkhc, Zpz_sc00029.1.g00340.1.am.mk, Zpz_sc02259.1.g00040.1.am.mk, Zpz_sc00588.1.g00360.1.am.mk, Zpz_sc03070.1.g00020.1.sm.mkhc, Zpz_sc02796.1.g00120.1.sm.mk, Zpz_sc03448.1.g00020.1.sm.mkhc, Zpz_sc00418.1.g00340.1.sm.mkhc, Zpz_sc00713.1.g00260.1.am.mk, Zpz_sc02896.1.g00010.1.am.mk, Zpz_sc00169.1.g00180.1.am.mkhc, Zpz_sc00004.1.g00680.1.sm.mkhc, Zpz_sc00267.1.g00310.1.am.mk, Zpz_sc00553.1.g00120.1.am.mk,
Zpz_sc00482.1.g00040.1.sm.mkhc, Zpz_sc01712.1.g00080.1.sm.mkhc, Zpz_sc00940.1.g00200.1.sm.mk, Zpz_sc01112.1.g00110.1.sm.mkhc, Zpz_sc00232.1.g00360.1.sm.mkhc, Zpz_sc00042.1.g00020.1.sm.mkhc, Zpz_sc00205.1.g00110.1.sm.mkhc, Zpz_sc00018.1.g00380.1.am.mk, Zpz_sc02558.1.g00060.1.sm.mk, Zpz_sc00880.1.g00100.1.sm.mkhc, Zpz_sc00414.1.g00370.1.am.mk, Zpz_sc04120.1.g00020.1.sm.mkhc, Zpz_sc01713.1.g00100.1.am.mk, Zpz_sc02361.1.g00080.1.sm.mk, Zpz_sc02730.1.g00030.1.sm.mkhc, Zpz_sc00360.1.g00100.1.sm.mkhc, Zpz_sc00939.1.g00100.1.am.mk, Zpz_sc00115.1.g00400.1.sm.mkhc, Zpz_sc01978.1.g00090.1.sm.mk, Zpz_sc00395.1.g00460.1.sm.mk, Zpz_sc00007.1.g00390.1.am.mk, Zpz_sc01662.1.g00140.1.am.mk, Zpz_sc03628.1.g00070.1.am.mk, Zpz_sc01374.1.g00030.1.sm.mkhc, Zpz_sc00276.1.g00290.1.am.mk,
Zpz_sc02258.1.g00010.1.am.mk, Zpz_sc00800.1.g00010.1.am.mkhc, Zpz_sc00476.1.g00130.1.sm.mk, Zpz_sc03910.1.g00010.1.am.mk, Zpz_sc01963.1.g00160.1.sm.mkhc, Zpz_sc03895.1.g00010.1.sm.mkhc, Zpz_sc00346.1.g00380.1.am.mk, Zpz_sc01647.1.g00030.1.sm.mkhc, Zpz_sc01012.1.g00110.1.sm.mk, Zpz_sc01827.1.g00060.1.am.mkhc, Zpz_sc05294.1.g00010.1.am.mkhc, Zpz_sc00928.1.g00100.1.am.mkhc, Zpz_sc02913.1.g00040.1.sm.mk, Zpz_sc00816.1.g00070.1.sm.mk, Zpz_sc00249.1.g00130.1.am.mkhc, Zpz_sc01884.1.g00160.1.am.mk, Zpz_sc00125.1.g00350.1.sm.mkhc, Zpz_sc01250.1.g00140.1.am.mk, Zpz_sc03594.1.g00030.1.am.mk, Zpz_sc02122.1.g00020.1.am.mk, Zpz_sc02307.1.g00120.1.am.mkhc, Zpz_sc00058.1.g00080.1.sm.mkhc, Zpz_sc01159.1.g00170.1.sm.mkhc, Zpz_sc02346.1.g00120.1.sm.mkhc, Zpz_sc00259.1.g00240.1.sm.mk,
Zpz_sc01296.1.g00240.1.es.mkhc, Zpz_sc01296.1.g00190.1.sm.mk, Zpz_sc04639.1.g00060.1.am.mkhc, Zpz_sc01729.1.g00120.1.sm.mk, Zpz_sc00220.1.g00310.1.sm.mkhc, Zpz_sc01047.1.g00060.1.sm.mkhc, Zpz_sc02692.1.g00050.1.sm.mkhc, Zpz_sc01430.1.g00160.1.am.mk, Zpz_sc00838.1.g00090.1.sm.mk, Zpz_sc01525.1.g00100.1.sm.mkhc, Zpz_sc00373.1.g00070.1.sm.mkhc, Zpz_sc02421.1.g00040.1.sm.mk, Zpz_sc00020.1.g00610.1.sm.mkhc, Zpz_sc00289.1.g00180.1.sm.mkhc, Zpz_sc00802.1.g00230.1.sm.mkhc, Zpz_sc01531.1.g00110.1.sm.mkhc, Zpz_sc02646.1.g00030.1.am.mk, Zpz_sc00107.1.g00220.1.am.mkhc, Zpz_sc01451.1.g00020.1.sm.mk, Zpz_sc00197.1.g00300.1.sm.mkhc, Zpz_sc01309.1.g00060.1.sm.mkhc, Zpz_sc01597.1.g00020.1.sm.mk, Zpz_sc00817.1.g00260.1.am.mk, Zpz_sc02581.1.g00090.1.am.mk, Zpz_sc00948.1.g00190.1.am.mk,
Zpz_sc00055.1.g00100.1.sm.mk, Zpz_sc03312.1.g00030.1.sm.mkhc, Zpz_sc00003.1.g00250.1.sm.mk, Zpz_sc02550.1.g00030.1.am.mk, Zpz_sc04311.1.g00070.1.sm.mkhc, Zpz_sc01202.1.g00100.1.am.mkhc, Zpz_sc00050.1.g00420.1.sm.mkhc, Zpz_sc03236.1.g00080.1.sm.mk, Zpz_sc00362.1.g00010.1.sm.mkhc, Zpz_sc00186.1.g00220.1.am.mk, Zpz_sc01205.1.g00170.1.sm.mk, Zpz_sc00001.1.g02860.1.sm.mkhc, Zpz_sc01722.1.g00010.1.am.mkhc, Zpz_sc01168.1.g00150.1.sm.mk, Zpz_sc01098.1.g00070.1.sm.mk, Zpz_sc00844.1.g00240.1.sm.mkhc, Zpz_sc00360.1.g00160.1.am.mk, Zpz_sc00831.1.g00060.1.sm.mkhc, Zpz_sc00041.1.g00310.1.am.mk, Zpz_sc02496.1.g00030.1.am.mkhc, Zpz_sc00703.1.g00110.1.sm.mkhc, Zpz_sc00584.1.g00120.1.sm.mk, Zpz_sc00001.1.g00980.1.sm.mk, Zpz_sc01405.1.g00080.1.sm.mk, Zpz_sc00653.1.g00050.1.sm.mkhc,
Zpz_sc04046.1.g00020.1.sm.mk, Zpz_sc01860.1.g00090.1.es.mkhc, Zpz_sc00419.1.g00130.1.am.mkhc, Zpz_sc00014.1.g00120.1.am.mk, Zpz_sc00506.1.g00010.1.sm.mkhc, Zpz_sc00414.1.g00020.1.sm.mkhc, Zpz_sc04269.1.g00010.1.am.mk, Zpz_sc01746.1.g00050.1.am.mk, Zpz_sc00606.1.g00230.1.sm.mkhc, Zpz_sc01406.1.g00020.1.am.mk, Zpz_sc02676.1.g00130.1.sm.mkhc, Zpz_sc01057.1.g00160.1.sm.mk, Zpz_sc00374.1.g00190.1.sm.mkhc, Zpz_sc03360.1.g00080.1.am.mk, Zpz_sc00406.1.g00080.1.sm.mk, Zpz_sc00155.1.g00450.1.sm.mkhc, Zpz_sc00005.1.g00160.1.sm.mkhc, Zpz_sc00363.1.g00050.1.sm.mk, Zpz_sc00201.1.g00220.1.sm.mk, Zpz_sc01369.1.g00050.1.sm.mkhc, Zpz_sc00313.1.g00160.1.sm.mkhc, Zpz_sc00663.1.g00230.1.sm.mk, Zpz_sc01982.1.g00100.1.am.mk, Zpz_sc00721.1.g00270.1.sm.mkhc, Zpz_sc02584.1.g00070.1.sm.mkhc,
Zpz_sc02890.1.g00050.1.sm.mk, Zpz_sc03408.1.g00060.1.sm.mk, Zpz_sc01792.1.g00020.1.am.mk, Zpz_sc00266.1.g00380.1.sm.mkhc, Zpz_sc04311.1.g00080.1.sm.mkhc, Zpz_sc01312.1.g00080.1.es.mkhc, Zpz_sc00371.1.g00410.1.sm.mkhc, Zpz_sc02333.1.g00070.1.sm.mk, Zpz_sc01457.1.g00110.1.am.mk, Zpz_sc00462.1.g00050.1.sm.mkhc, Zpz_sc00017.1.g00630.1.am.mkhc, Zpz_sc00030.1.g00250.1.sm.mkhc, Zpz_sc00251.1.g00110.1.am.mkhc, Zpz_sc03211.1.g00060.1.sm.mkhc, Zpz_sc00733.1.g00210.1.am.mk, Zpz_sc01414.1.g00060.1.sm.mk, Zpz_sc00104.1.g00670.1.sm.mk, Zpz_sc00765.1.g00170.1.sm.mkhc, Zpz_sc00371.1.g00400.1.sm.mkhc, Zpz_sc01484.1.g00040.1.sm.mkhc, Zpz_sc05147.1.g00040.1.am.mk, Zpz_sc00050.1.g00560.1.am.mk, Zpz_sc00007.1.g00470.1.sm.mk, Zpz_sc02535.1.g00040.1.am.mk, Zpz_sc01683.1.g00170.1.es.mkhc,
Zpz_sc02932.1.g00120.1.sm.mkhc, Zpz_sc00854.1.g00320.1.sm.mkhc, Zpz_sc00090.1.g00730.1.sm.mkhc, Zpz_sc00464.1.g00160.1.am.mkhc, Zpz_sc00031.1.g00470.1.am.mk, Zpz_sc01503.1.g00010.1.am.mk, Zpz_sc00881.1.g00060.1.sm.mk, Zpz_sc00644.1.g00130.1.am.mkhc, Zpz_sc01912.1.g00070.1.sm.mkhc, Zpz_sc00032.1.g00830.1.am.mk, Zpz_sc00470.1.g00250.1.am.mk, Zpz_sc05145.1.g00010.1.sm.mkhc, Zpz_sc00887.1.g00200.1.sm.mkhc, Zpz_sc01182.1.g00170.1.am.mk, Zpz_sc01442.1.g00050.1.sm.mkhc, Zpz_sc00395.1.g00320.1.sm.mkhc, Zpz_sc04810.1.g00020.1.am.mk, Zpz_sc01510.1.g00100.1.sm.mkhc, Zpz_sc01095.1.g00150.1.sm.mkhc, Zpz_sc00738.1.g00100.1.sm.mkhc, Zpz_sc00537.1.g00030.1.sm.mk, Zpz_sc00645.1.g00130.1.am.mk, Zpz_sc00621.1.g00170.1.sm.mk, Zpz_sc02919.1.g00100.1.am.mk, Zpz_sc01397.1.g00220.1.sm.mkhc,
Zpz_sc01067.1.g00270.1.am.mk, Zpz_sc00018.1.g00450.1.sm.mk, Zpz_sc00309.1.g00450.1.sm.mkhc, Zpz_sc00172.1.g00540.1.sm.mkhc, Zpz_sc00242.1.g00270.1.sm.mkhc, Zpz_sc00322.1.g00600.1.sm.mk, Zpz_sc04052.1.g00010.1.am.mk, Zpz_sc01312.1.g00150.1.sm.mk, Zpz_sc00090.1.g00690.1.am.mk, Zpz_sc02269.1.g00080.1.am.mk, Zpz_sc04679.1.g00020.1.sm.mk, Zpz_sc02204.1.g00110.1.sm.mkhc, Zpz_sc00814.1.g00160.1.am.mkhc, Zpz_sc00485.1.g00040.1.sm.mk, Zpz_sc01184.1.g00060.1.am.mkhc, Zpz_sc00002.1.g00730.1.am.mk, Zpz_sc00616.1.g00080.1.sm.mkhc, Zpz_sc02920.1.g00060.1.sm.mkhc, Zpz_sc02159.1.g00130.1.sm.mkhc, Zpz_sc00298.1.g00220.1.sm.mkhc, Zpz_sc03993.1.g00040.1.sm.mk, Zpz_sc00223.1.g00180.1.am.mk, Zpz_sc00055.1.g00610.1.sm.mkhc, Zpz_sc00141.1.g00340.1.sm.mk, Zpz_sc03728.1.g00040.1.am.mk,
Zpz_sc00130.1.g00320.1.sm.mkhc, Zpz_sc00696.1.g00010.1.am.mk, Zpz_sc02804.1.g00110.1.es.mkhc, Zpz_sc00003.1.g00070.1.am.mk, Zpz_sc02866.1.g00010.1.am.mk, Zpz_sc02364.1.g00030.1.am.mk, Zpz_sc00092.1.g00030.1.am.mk, Zpz_sc00161.1.g00290.1.sm.mk, Zpz_sc00097.1.g00050.1.sm.mkhc, Zpz_sc02392.1.g00060.1.am.mk, Zpz_sc04139.1.g00030.1.am.mk, Zpz_sc02705.1.g00110.1.sm.mk, Zpz_sc00029.1.g00930.1.am.mk, Zpz_sc02206.1.g00100.1.am.mkhc, Zpz_sc00090.1.g00530.1.am.mk, Zpz_sc00187.1.g00470.1.am.mkhc, Zpz_sc01198.1.g00130.1.am.mk, Zpz_sc00579.1.g00280.1.am.mk, Zpz_sc00069.1.g00080.1.es.mkhc, Zpz_sc03278.1.g00060.1.sm.mk, Zpz_sc00349.1.g00280.1.sm.mkhc, Zpz_sc00109.1.g00530.1.sm.mkhc, Zpz_sc02207.1.g00080.1.am.mk, Zpz_sc02210.1.g00020.1.sm.mkhc, Zpz_sc00080.1.g00210.1.sm.mkhc,
Zpz_sc00142.1.g00480.1.am.mk, Zpz_sc00251.1.g00250.1.am.mkhc, Zpz_sc00171.1.g00180.1.am.mk, Zpz_sc00027.1.g00860.1.am.mk, Zpz_sc00020.1.g00170.1.am.mk, Zpz_sc00702.1.g00060.1.am.mk, Zpz_sc02213.1.g00020.1.sm.mkhc, Zpz_sc03541.1.g00020.1.am.mk, Zpz_sc01091.1.g00050.1.am.mk, Zpz_sc00912.1.g00190.1.sm.mk, Zpz_sc01229.1.g00030.1.sm.mkhc, Zpz_sc01045.1.g00040.1.am.mk, Zpz_sc00004.1.g01630.1.sm.mkhc, Zpz_sc00223.1.g00550.1.sm.mk, Zpz_sc00405.1.g00080.1.sm.mk, Zpz_sc00304.1.g00080.1.sm.mk, Zpz_sc00157.1.g00280.1.sm.mkhc, Zpz_sc01432.1.g00030.1.am.mk, Zpz_sc05026.1.g00050.1.sm.mk, Zpz_sc00888.1.g00190.1.am.mk, Zpz_sc03498.1.g00020.1.am.mk, Zpz_sc02547.1.g00040.1.sm.mk, Zpz_sc00034.1.g00410.1.am.mk, Zpz_sc00029.1.g00660.1.sm.mk, Zpz_sc02185.1.g00060.1.sm.mk,
Zpz_sc03199.1.g00090.1.sm.mk, Zpz_sc02191.1.g00140.1.am.mk, Zpz_sc00253.1.g00320.1.sm.mkhc, Zpz_sc00032.1.g00700.1.am.mkhc, Zpz_sc01067.1.g00280.1.am.mk, Zpz_sc00433.1.g00320.1.am.mk, Zpz_sc03660.1.g00040.1.sm.mk, Zpz_sc00179.1.g00150.1.sm.mk, Zpz_sc02032.1.g00010.1.am.mk, Zpz_sc01364.1.g00010.1.sm.mkhc, Zpz_sc00492.1.g00130.1.sm.mk, Zpz_sc02156.1.g00010.1.sm.mkhc, Zpz_sc00725.1.g00060.1.sm.mk, Zpz_sc01550.1.g00050.1.sm.mk, Zpz_sc01143.1.g00150.1.sm.mkhc, Zpz_sc01375.1.g00050.1.am.mkhc, Zpz_sc00834.1.g00170.1.am.mkhc, Zpz_sc01707.1.g00060.1.am.mkhc, Zpz_sc00166.1.g00020.1.sm.mk, Zpz_sc00031.1.g01050.1.sm.mk, Zpz_sc03750.1.g00010.1.es.mkhc, Zpz_sc00482.1.g00160.1.sm.mkhc, Zpz_sc02156.1.g00100.1.am.mk, Zpz_sc01409.1.g00050.1.sm.mkhc, Zpz_sc00903.1.g00070.1.sm.mk,
Zpz_sc02395.1.g00030.1.am.mkhc, Zpz_sc00964.1.g00300.1.sm.mk, Zpz_sc02124.1.g00120.1.am.mkhc, Zpz_sc00315.1.g00200.1.am.mkhc, Zpz_sc00283.1.g00050.1.am.mk, Zpz_sc02003.1.g00020.1.am.mk, Zpz_sc00058.1.g00300.1.sm.mk, Zpz_sc01658.1.g00100.1.am.mk, Zpz_sc00050.1.g00410.1.sm.mkhc, Zpz_sc00037.1.g00270.1.sm.mk, Zpz_sc00202.1.g00130.1.am.mk, Zpz_sc01925.1.g00080.1.sm.mkhc, Zpz_sc00040.1.g00640.1.sm.mkhc, Zpz_sc05085.1.g00010.1.am.mk, Zpz_sc00267.1.g00090.1.sm.mkhc, Zpz_sc01096.1.g00120.1.sm.mkhc, Zpz_sc00998.1.g00230.1.am.mk, Zpz_sc02594.1.g00090.1.sm.mkhc, Zpz_sc01915.1.g00130.1.am.mk, Zpz_sc00155.1.g00470.1.am.mk, Zpz_sc02239.1.g00040.1.am.mk, Zpz_sc00854.1.g00350.1.sm.mkhc, Zpz_sc00015.1.g00710.1.am.mkhc, Zpz_sc00015.1.g00680.1.am.mkhc, Zpz_sc01602.1.g00160.1.am.mk,
Zpz_sc01068.1.g00060.1.sm.mkhc, Zpz_sc03130.1.g00100.1.sm.mkhc, Zpz_sc00194.1.g00100.1.sm.mkhc, Zpz_sc00777.1.g00040.1.sm.mkhc, Zpz_sc02996.1.g00070.1.am.mkhc, Zpz_sc00268.1.g00090.1.am.mk, Zpz_sc00730.1.g00070.1.sm.mk, Zpz_sc00730.1.g00140.1.sm.mkhc, Zpz_sc04450.1.g00010.1.sm.mk, Zpz_sc00425.1.g00250.1.sm.mk, Zpz_sc02621.1.g00060.1.am.mk, Zpz_sc02508.1.g00110.1.am.mk, Zpz_sc00155.1.g00030.1.am.mkhc, Zpz_sc00146.1.g00580.1.sm.mkhc, Zpz_sc01694.1.g00160.1.sm.mk, Zpz_sc00148.1.g00130.1.sm.mk, Zpz_sc04668.1.g00030.1.sm.mkhc, Zpz_sc02594.1.g00060.1.am.mk, Zpz_sc02356.1.g00010.1.sm.mk, Zpz_sc00196.1.g00270.1.sm.mkhc, Zpz_sc02379.1.g00010.1.sm.mkhc, Zpz_sc01871.1.g00060.1.am.mk, Zpz_sc00919.1.g00180.1.sm.mk, Zpz_sc01710.1.g00090.1.sm.mk, Zpz_sc00246.1.g00390.1.sm.mkhc,
Zpz_sc01900.1.g00130.1.sm.mk, Zpz_sc00350.1.g00050.1.sm.mk, Zpz_sc00842.1.g00100.1.sm.mkhc, Zpz_sc02840.1.g00020.1.am.mkhc, Zpz_sc00395.1.g00030.1.am.mk, Zpz_sc00091.1.g00220.1.am.mk, Zpz_sc00919.1.g00160.1.am.mk, Zpz_sc02813.1.g00050.1.am.mk, Zpz_sc01003.1.g00090.1.sm.mk, Zpz_sc00355.1.g00310.1.am.mkhc, Zpz_sc00724.1.g00040.1.am.mk, Zpz_sc00900.1.g00080.1.am.mkhc, Zpz_sc01556.1.g00130.1.sm.mkhc, Zpz_sc00103.1.g00600.1.sm.mk, Zpz_sc02509.1.g00130.1.am.mk, Zpz_sc00033.1.g00610.1.sm.mk, Zpz_sc00390.1.g00190.1.sm.mkhc, Zpz_sc02393.1.g00070.1.sm.mkhc, Zpz_sc01269.1.g00200.1.am.mk, Zpz_sc03104.1.g00010.1.sm.mkhc, Zpz_sc02964.1.g00020.1.am.mk, Zpz_sc00980.1.g00140.1.sm.mkhc, Zpz_sc00216.1.g00120.1.sm.mk, Zpz_sc00013.1.g00540.1.sm.mkhc, Zpz_sc00074.1.g00400.1.sm.mkhc,
Zpz_sc03627.1.g00010.1.am.mk, Zpz_sc01146.1.g00190.1.am.mk, Zpz_sc01724.1.g00080.1.sm.mkhc, Zpz_sc02010.1.g00040.1.am.mk, Zpz_sc01325.1.g00180.1.am.mk, Zpz_sc00056.1.g00170.1.sm.mk, Zpz_sc00318.1.g00160.1.sm.mkhc, Zpz_sc05342.1.g00020.1.am.mk, Zpz_sc03825.1.g00020.1.am.mk, Zpz_sc02228.1.g00090.1.am.mk, Zpz_sc00412.1.g00090.1.sm.mk, Zpz_sc00200.1.g00450.1.sm.mk, Zpz_sc01257.1.g00040.1.sm.mk, Zpz_sc00205.1.g00060.1.sm.mkhc, Zpz_sc00003.1.g00330.1.sm.mk, Zpz_sc03037.1.g00010.1.sm.mkhc, Zpz_sc00232.1.g00120.1.am.mk, Zpz_sc00046.1.g00690.1.sm.mkhc, Zpz_sc01318.1.g00090.1.sm.mk, Zpz_sc00115.1.g00310.1.sm.mkhc, Zpz_sc00001.1.g00840.1.am.mk, Zpz_sc01047.1.g00130.1.sm.mkhc, Zpz_sc00435.1.g00240.1.am.mk, Zpz_sc00017.1.g00720.1.am.mk, Zpz_sc00797.1.g00180.1.am.mk,
Zpz_sc00003.1.g02040.1.sm.mkhc, Zpz_sc00703.1.g00270.1.am.mkhc, Zpz_sc00269.1.g00270.1.sm.mkhc, Zpz_sc00069.1.g00220.1.sm.mk, Zpz_sc00111.1.g00450.1.sm.mkhc, Zpz_sc01616.1.g00010.1.am.mk, Zpz_sc03854.1.g00040.1.am.mk, Zpz_sc02816.1.g00040.1.sm.mkhc, Zpz_sc03098.1.g00050.1.am.mkhc, Zpz_sc00168.1.g00300.1.sm.mkhc, Zpz_sc01893.1.g00170.1.sm.mk, Zpz_sc01972.1.g00090.1.am.mk, Zpz_sc05237.1.g00010.1.sm.mkhc, Zpz_sc00419.1.g00210.1.sm.mk, Zpz_sc00896.1.g00130.1.sm.mk, Zpz_sc05075.1.g00020.1.am.mk, Zpz_sc01226.1.g00070.1.sm.mk, Zpz_sc00923.1.g00160.1.am.mk, Zpz_sc00109.1.g00650.1.am.mkhc, Zpz_sc01433.1.g00040.1.sm.mkhc, Zpz_sc04464.1.g00040.1.sm.mkhc, Zpz_sc01255.1.g00020.1.sm.mkhc, Zpz_sc00591.1.g00220.1.am.mkhc, Zpz_sc03217.1.g00020.1.am.mk, Zpz_sc01721.1.g00140.1.sm.mkhc,
Zpz_sc01727.1.g00090.1.am.mk, Zpz_sc00273.1.g00080.1.sm.mkhc, Zpz_sc01732.1.g00070.1.am.mk, Zpz_sc02254.1.g00070.1.sm.mk, Zpz_sc02291.1.g00100.1.sm.mkhc, Zpz_sc01220.1.g00070.1.am.mk, Zpz_sc00121.1.g00330.1.am.mk, Zpz_sc00105.1.g00090.1.sm.mkhc, Zpz_sc00234.1.g00450.1.sm.mk, Zpz_sc00275.1.g00060.1.sm.mkhc, Zpz_sc00780.1.g00250.1.sm.mk, Zpz_sc02110.1.g00140.1.am.mk, Zpz_sc01422.1.g00160.1.sm.mkhc, Zpz_sc04024.1.g00030.1.sm.mkhc, Zpz_sc02108.1.g00110.1.sm.mkhc, Zpz_sc01500.1.g00030.1.sm.mk, Zpz_sc00097.1.g00650.1.sm.mkhc, Zpz_sc04567.1.g00050.1.sm.mk, Zpz_sc00176.1.g00110.1.am.mk, Zpz_sc00146.1.g00100.1.am.mk, Zpz_sc00134.1.g00610.1.sm.mkhc, Zpz_sc01734.1.g00070.1.sm.mkhc, Zpz_sc00901.1.g00150.1.am.mk, Zpz_sc00111.1.g00120.1.am.mk, Zpz_sc00587.1.g00130.1.sm.mkhc,
Zpz_sc00385.1.g00180.1.sm.mk, Zpz_sc00013.1.g01380.1.am.mk, Zpz_sc00154.1.g00210.1.sm.mkhc, Zpz_sc00516.1.g00070.1.sm.mkhc, Zpz_sc01329.1.g00090.1.sm.mk, Zpz_sc00119.1.g00030.1.am.mk, Zpz_sc03344.1.g00040.1.sm.mk, Zpz_sc01662.1.g00160.1.sm.mk, Zpz_sc03922.1.g00010.1.am.mk, Zpz_sc02138.1.g00050.1.am.mk, Zpz_sc01986.1.g00070.1.am.mk, Zpz_sc01483.1.g00160.1.sm.mkhc, Zpz_sc00026.1.g00510.1.sm.mk, Zpz_sc02291.1.g00030.1.sm.mkhc, Zpz_sc00435.1.g00260.1.sm.mkhc, Zpz_sc00001.1.g00650.1.sm.mkhc, Zpz_sc00539.1.g00350.1.am.mkhc, Zpz_sc01912.1.g00090.1.sm.mk, Zpz_sc01721.1.g00150.1.am.mk, Zpz_sc03538.1.g00010.1.sm.mkhc, Zpz_sc00435.1.g00340.1.sm.mk, Zpz_sc00165.1.g00030.1.sm.mkhc, Zpz_sc01885.1.g00030.1.sm.mkhc, Zpz_sc00563.1.g00180.1.sm.mkhc, Zpz_sc01419.1.g00100.1.sm.mk
